A KEGG organism pathway
Organism: Phyllopteryx taeniolatus (common seadragon) (Eukaryotes > Animals > Fishes > other Teleostei)
Projected from a reference pathway through KEGG orthologs, so not all of it need apply to this organism.

Interactions and regulation (reference wiring, genes placed by orthology)
The complex of eea1 + rab5b group (rab5b, rab5c, 133471060 [RAB5A], 133479251 [RAB5A], 133469458 [RAB5C]) binds pik3c3.
The complex of dync1h1 group (dync1h1, dync2h1, dync1i1a, dync1i2a, dync1li1, dync1li2, 133488570 [DYNC1I]) + rab7a/133483854 [RAB7A] + rilp binds the complex of tuba8l2 group (tuba8l2, 133469789 [TUBA], 133470350 [TUBA], 133479479 [TUBA], 133480785 [TUBA], 133484843 [TUBA], 133485801 [TUBA], 133485812 [TUBA], 133487012 [TUBA], 133487013 [TUBA], 133487014 [TUBA], 133487450 [TUBA]) + tubb4bl group (tubb4bl, tubb5, 133474584 [TUBB], 133474587 [TUBB], 133476317 [TUBB], 133483166 [TUBB], 133487498 [TUBB], 133489570 [TUBB]).
tuba8l2 group binds tubb4bl group.

Genes
pik3c3 (133472477): phosphatidylinositol 3-kinase catalytic subunit type 3 [K00914; EC 2.7.1.137]
pikfyve (133487049): 1-phosphatidylinositol 3-phosphate 5-kinase [K00921; EC 2.7.1.150]
zgc:158659 (133472337): phosphatidylinositol 4,5-bisphosphate 3-kinase catalytic subunit alpha isoform isoform X1 [K00922; EC 2.7.1.153]
pik3ca (133480430): phosphatidylinositol 4,5-bisphosphate 3-kinase catalytic subunit alpha isoform isoform X1 [K00922; EC 2.7.1.153]
pik3cb (133481943): phosphatidylinositol 4,5-bisphosphate 3-kinase catalytic subunit beta isoform isoform X1 [K00922; EC 2.7.1.153]
pik3cd (133482017): phosphatidylinositol 4,5-bisphosphate 3-kinase catalytic subunit delta isoform isoform X1 [K00922; EC 2.7.1.153]
133488681: phosphatidylinositol 4,5-bisphosphate 3-kinase catalytic subunit alpha isoform isoform X1 [K00922; EC 2.7.1.153]
133480539: alkaline phosphatase-like [K01077; EC 3.1.3.1]
133481319: alkaline phosphatase-like isoform X1 [K01077; EC 3.1.3.1]
alp3 (133482442): alkaline phosphatase, tissue-nonspecific isozyme isoform X1 [K01077; EC 3.1.3.1]
alpl (133483823): alkaline phosphatase, tissue-nonspecific isozyme [K01077; EC 3.1.3.1]
ctsba (133474315): cathepsin B [K01363; EC 3.4.22.1]
ctsla (133474927): cathepsin La [K01365; EC 3.4.22.15]
ctsl.1 (133488227): cathepsin L.1 [K01365; EC 3.4.22.15]
133471292: cathepsin S-like [K01368; EC 3.4.22.27]
ctsk (133479666): cathepsin K [K01371; EC 3.4.22.38]
napsa (133465881): napsin-A [K01379; EC 3.4.23.5]
ctsd (133473268): cathepsin D [K01379; EC 3.4.23.5]
mmp9 (133485110): matrix metalloproteinase-9 [K01403; EC 3.4.24.35]
133475717: dynamin-1-like isoform X1 [K01528; EC 3.6.5.5]
133489403: dynamin-3-like isoform X1 [K01528; EC 3.6.5.5]
dnm1a (133490177): dynamin-1a isoform X1 [K01528; EC 3.6.5.5]
atp6v1h (133488633): V-type H+-transporting ATPase subunit H [K02144]
133467372: V-type proton ATPase catalytic subunit A isoform X1 [K02145; EC 7.1.2.2]
atp6v1ab (133470410): V-type proton ATPase catalytic subunit A [K02145; EC 7.1.2.2]
133489263: V-type H+-transporting ATPase subunit d [K02146]
atp6v1b2a (133485396): V-type proton ATPase subunit B, kidney isoform [K02147]
atp6v1d (133468058): V-type H+-transporting ATPase subunit D [K02149]
atp6v1e1b (133471769): V-type H+-transporting ATPase subunit E [K02150]
133478751: V-type H+-transporting ATPase subunit E [K02150]
atp6v1f (133472206): V-type H+-transporting ATPase subunit F [K02151]
atp6v1g1 (133490338): V-type H+-transporting ATPase subunit G [K02152]
atp6v0e2 (133476773): V-type H+-transporting ATPase subunit e [K02153]
atp6v0e1 (133484916): V-type H+-transporting ATPase subunit e [K02153]
atp6v0a2a (133465304): V-type proton ATPase 116 kDa subunit a 2 [K02154]
atp6v0a1a (133465410): V-type proton ATPase 116 kDa subunit a isoform X1 [K02154]
133469631: V-type proton ATPase 116 kDa subunit a 1-like [K02154]
atp6v0a2b (133475486): V-type proton ATPase 116 kDa subunit a [K02154]
133484784: V-type proton ATPase 116 kDa subunit a 3-like [K02154]
atp6v0ca (133466098): V-type H+-transporting ATPase 16kDa proteolipid subunit [K02155]
atp6v0cb (133468865): V-type H+-transporting ATPase 16kDa proteolipid subunit [K02155]
133475742: phosphatidylinositol 3-kinase regulatory subunit alpha-like isoform X1 [K02649]
133480513: phosphatidylinositol 3-kinase regulatory subunit gamma-like isoform X1 [K02649]
133488429: phosphatidylinositol 3-kinase regulatory subunit gamma-like isoform X1 [K02649]
pik3r2 (133488628): phosphatidylinositol 3-kinase regulatory subunit beta [K02649]
pik3r1 (133490095): phosphatidylinositol 3-kinase regulatory subunit alpha isoform X1 [K02649]
atp6v0b (133488986): V-type H+-transporting ATPase 21kDa proteolipid subunit [K03661]
133477604: V-type H+-transporting ATPase S1 subunit [K03662]
atp6ap1a (133480627): V-type H+-transporting ATPase S1 subunit [K03662]
133476313: complement C3-like isoform X1 [K03990]
133466372: ras-related C3 botulinum toxin substrate 1-like [K04392]
133469308: ras-related C3 botulinum toxin substrate 1 [K04392]
dctn1a (133472835): dynactin subunit 1a isoform X1 [K04648]
dctn1b (133487376): dynactin subunit 1 isoform X1 [K04648]
thbs4b (133465043): thrombospondin-4-B [K04659]
133469661: thrombospondin-2-like [K04659]
thbs4a (133475351): thrombospondin-4a [K04659]
comp (133480613): cartilage oligomeric matrix protein isoform X1 [K04659]
thbs2a (133485855): thrombospondin-2 isoform X1 [K04659]
thbs3a (133487409): thrombospondin-3a isoform X1 [K04659]
cftr (133478148): cystic fibrosis transmembrane conductance regulator [K05031; EC 5.6.1.6]
tap1 (133479890): antigen peptide transporter 1 [K05653; EC 7.4.2.14]
133469131: antigen peptide transporter 2-like isoform X1 [K05654; EC 7.4.2.14]
tap2a (133470922): antigen peptide transporter 2a [K05654; EC 7.4.2.14]
actb2 (133465554): actin, cytoplasmic 2 [K05692]
133475799: actin, cytoplasmic 1-like isoform X1 [K05692]
actb1 (133476643): actin, cytoplasmic 1 [K05692]
itgb1a (133470307): integrin beta-1a isoform X1 [K05719]
133488559: integrin beta-1-like [K05719]
syk (133465077): tyrosine-protein kinase SYK isoform X1 [K05855; EC 2.7.10.2]
cd36 (133471758): platelet glycoprotein 4 [K06259]
133469688: integrin alpha-M-like isoform X1 [K06461]
itgb2 (133486559): integrin beta-2 isoform X1 [K06464]
itga2.2 (133475108): integrin alpha-2 [K06481]
133483525: integrin alpha-5-like isoform X1 [K06484]
itga5 (133485663): integrin alpha-5 isoform X1 [K06484]
itgav (133486352): integrin alpha-V isoform X1 [K06487]
133465897: integrin beta-3-like isoform X1 [K06493]
itgb3b (133469491): integrin beta-3b [K06493]
cd63 (133476527): CD63 antigen [K06497]
133482420: low affinity immunoglobulin gamma Fc region receptor II-like [K06498]
lamp1a (133472379): lysosome-associated membrane glycoprotein 1a [K06528]
lamp2 (133484288): lysosome-associated membrane glycoprotein 2 isoform X1 [K06528]
lamp1b (133487140): lysosome-associated membrane glycoprotein 1b [K06528]
mrc2 (133465446): C-type mannose receptor 2 isoform X1 [K06560]
pla2r1 (133467930): secretory phospholipase A2 receptor [K06560]
mrc1a (133470142): macrophage mannose receptor 1 isoform X1 [K06560]
mrc1b (133489138): macrophage mannose receptor 1b [K06560]
itgb5 (133486482): integrin beta-5 isoform X1 [K06588]
133470706: major histocompatibility complex class I-related gene protein-like isoform X1 [K06751]
133470775: major histocompatibility complex class I-related gene protein-like [K06751]
133470777: major histocompatibility complex class I-related gene protein-like isoform X1 [K06751]
133470781: major histocompatibility complex class I-related gene protein-like isoform X1 [K06751]
133470924: class I histocompatibility antigen, F10 alpha chain-like [K06751]
133470925: class I histocompatibility antigen, F10 alpha chain-like isoform X1 [K06751]
133470967: major histocompatibility complex class I-related gene protein-like [K06751]
133470982: uncharacterized protein LOC133470982 [K06751]
133471079: major histocompatibility complex class I-related gene protein-like isoform X1 [K06751]
133471272: major histocompatibility complex class I-related gene protein-like isoform X1 [K06751]
133471280: major histocompatibility complex class I-related gene protein-like isoform X1 [K06751]
133471481: major histocompatibility complex class I-related gene protein-like [K06751]
133471498: H-2 class I histocompatibility antigen, D-D alpha chain-like isoform X1 [K06751]
133471500: class I histocompatibility antigen, F10 alpha chain-like isoform X1 [K06751]
133471501: H-2 class I histocompatibility antigen, K-Q alpha chain-like isoform X1 [K06751]
133471502: major histocompatibility complex class I-related gene protein-like isoform X1 [K06751]
133471503: H-2 class I histocompatibility antigen, Q9 alpha chain-like isoform X1 [K06751]
133471504: major histocompatibility complex class I-related gene protein-like isoform X1 [K06751]
133471505: major histocompatibility complex class I-related gene protein-like isoform X1 [K06751]
133471507: major histocompatibility complex class I-related gene protein-like [K06751]
133471508: major histocompatibility complex class I-related gene protein-like [K06751]
133473269: H-2 class I histocompatibility antigen, Q9 alpha chain-like isoform X1 [K06751]
133473505: major histocompatibility complex class I-related gene protein-like [K06751]
133473752: major histocompatibility complex class I-related gene protein-like [K06751]
133473933: major histocompatibility complex class I-related gene protein-like isoform X1 [K06751]
133472361: HLA class II histocompatibility antigen, DP beta 1 chain-like [K06752]
133472363: H-2 class II histocompatibility antigen, A-U alpha chain-like [K06752]
133479184: H-2 class II histocompatibility antigen, A-Q alpha chain-like [K06752]
133479185: H-2 class II histocompatibility antigen, A-Q alpha chain-like [K06752]
sec61g (133469965): protein transport protein Sec61 subunit gamma [K07342]
133469789: tubulin alpha chain-like [K07374]
133470350: tubulin alpha-1C chain-like [K07374]
133479479: tubulin alpha-1C chain-like isoform X1 [K07374]
133480785: tubulin alpha-1A chain-like [K07374]
133484843: tubulin alpha-1 chain-like [K07374]
133485801: tubulin alpha-1B chain [K07374]
133485812: LOW QUALITY PROTEIN: tubulin alpha chain-like [K07374]
133487012: tubulin alpha chain [K07374]
133487013: tubulin alpha chain-like [K07374]
133487014: tubulin alpha chain-like [K07374]
133487450: tubulin alpha-1B chain-like [K07374]
tuba8l2 (133489078): tubulin, alpha 8 like 2 [K07374]
tubb4bl (133466581): tubulin beta-4B chain [K07375]
133474584: tubulin beta-1 chain [K07375]
133474587: tubulin beta-1 chain-like [K07375]
133476317: tubulin beta chain-like [K07375]
tubb5 (133479649): tubulin beta-5 chain [K07375]
133483166: tubulin beta-6 chain isoform X1 [K07375]
133487498: tubulin beta-4B chain-like [K07375]
133489570: tubulin beta chain-like [K07375]
133476693: Ras-related C3 botulinum toxin substrate 2 [K07860]
rab27a (133474438): ras-related protein Rab-27A [K07885]
rab27b (133465040): ras-related protein Rab-27B [K07886]
133474888: ras-related protein Rab-27B-like [K07886]
133471060: ras-related protein Rab-5C-like isoform X1 [K07887]
133479251: ras-related protein Rab-5A [K07887]
rab5b (133486978): ras-related protein Rab-5B [K07888]
rab5c (133465545): ras-related protein Rab-5C isoform X1 [K07889]
133469458: ras-related protein Rab-5C-like [K07889]
rab7a (133483434): ras-related protein Rab-7a [K07897; EC 3.6.5.2]
133483854: ras-related protein rab7-like [K07897; EC 3.6.5.2]
cyba (133474405): cytochrome b-245 light chain [K08009]
ncf2 (133469883): neutrophil cytosol factor 2 [K08010]
ncf1 (133467077): neutrophil cytosol factor 1 [K08011]
ncf4 (133476819): neutrophil cytosol factor 4 isoform X1 [K08012]
canx (133484909): calnexin [K08054]
133481000: calreticulin [K08057]
calr (133481022): calreticulin [K08057]
calr3b (133488973): calreticulin 3b [K08057]
pik3r4 (133479021): phosphoinositide 3-kinase regulatory subunit 4 isoform X1 [K08333; EC 2.7.11.1]
becn1 (133469464): beclin-1 isoform X1 [K08334]
atg12 (133479860): ubiquitin-like protein ATG12 [K08336]
atg7 (133483116): ubiquitin-like modifier-activating enzyme ATG7 isoform X1 [K08337]
atg5 (133479255): autophagy protein 5 [K08339]
gabarapa (133472394): GABA(A) receptor-associated protein a [K08341]
gabarapl2 (133474485): gamma-aminobutyric acid receptor-associated protein-like 2 [K08341]
zgc:92606 (133479235): gamma-aminobutyric acid receptor-associated protein-like 1 [K08341]
133466468: cysteine protease atg4da-like [K08342; EC 3.4.22.-]
atg4da (133477112): cysteine protease atg4da isoform X1 [K08342; EC 3.4.22.-]
atg4c (133480809): cysteine protease ATG4C isoform X1 [K08342; EC 3.4.22.-]
atg4b (133481391): cysteine protease ATG4B isoform X1 [K08342; EC 3.4.22.-]
atg3 (133483531): ubiquitin-like-conjugating enzyme ATG3 [K08343]
stx7l (133468213): syntaxin-7 isoform X1 [K08488]
stx18 (133484000): syntaxin-18 [K08492]
133487920: synaptosomal-associated protein 23-like isoform X1 [K08508]
vamp7 (133484441): vesicle-associated membrane protein 7 [K08515]
sec22bb (133480489): vesicle-trafficking protein SEC22b-B [K08517]
sec22ba (133489542): vesicle-trafficking protein SEC22b-A [K08517]
sec61b (133479551): protein transport protein Sec61 subunit beta [K09481]
133470481: collectin-12-like isoform X1 [K10062]
133489144: collectin-12-like [K10062]
colec11 (133487829): collectin-11 isoform X1 [K10066]
m6pr (133479937): cation-dependent mannose-6-phosphate receptor [K10089]
tlr18 (133479423): toll-like receptor 18 [K10159]
133472090: toll-like receptor 1 [K10169]
133472091: toll-like receptor 1 [K10169]
dync1h1 (133488289): cytoplasmic dynein 1 heavy chain 1 isoform X1 [K10413]
dync2h1 (133482257): dynein cytoplasmic 2 heavy chain 1 isoform X1 [K10414]
dync1i1a (133471141): cytoplasmic dynein 1 intermediate chain 1 isoform X1 [K10415]
dync1i2a (133486470): dynein, cytoplasmic 1, intermediate chain 2a isoform X1 [K10415]
133488570: dynein, cytoplasmic 1, intermediate chain 2a-like isoform X1 [K10415]
dync1li1 (133470773): cytoplasmic dynein 1 light intermediate chain 1 [K10416]
dync1li2 (133472657): cytoplasmic dynein 1 light intermediate chain 2 isoform X1 [K10416]
dync2li1 (133485802): cytoplasmic dynein 2 light intermediate chain 1 [K10417]
133467159: dynein light chain 2, cytoplasmic-like [K10418]
dynll1 (133475141): dynein light chain 1, cytoplasmic [K10418]
dynll2a (133482234): dynein, light chain, LC8-type 2a [K10418]
133477625: dynein light chain roadblock-type 2-like [K10419]
dynlrb1 (133484162): dynein light chain roadblock-type 1 [K10419]
133480887: dynein light chain Tctex-type 3-like [K10420]
dynlt3 (133486434): dynein light chain Tctex-type 3 isoform X1 [K10420]
dctn2 (133483831): dynactin subunit 2 isoform X1 [K10424]
dctn3 (133479256): dynactin subunit 3 [K10425]
dctn4 (133484681): dynactin subunit 4 isoform X1 [K10426]
dctn5 (133465592): dynactin subunit 5 [K10427]
dctn6 (133477058): dynactin subunit 6 [K10428]
map1lc3c (133476575): microtubule-associated proteins 1A/1B light chain 3C [K10435]
map1lc3b (133477684): microtubule-associated proteins 1A/1B light chain 3B [K10435]
map1lc3a (133484161): microtubule-associated proteins 1A/1B light chain 3A isoform X1 [K10435]
map1lc3cl (133484743): LOW QUALITY PROTEIN: microtubule-associated proteins 1A/1B light chain 3C [K10435]
sec61a1a (133483279): protein transport protein Sec61 subunit alpha-like 1 isoform X1 [K10956]
133483743: protein transport protein Sec61 subunit alpha-like 1 [K10956]
133474109: aminopeptidase N-like [K11140; EC 3.4.11.2]
anpeplb (133477712): alanyl (membrane) aminopeptidase-like b [K11140; EC 3.4.11.2]
anpepb.1 (133477800): alanyl (membrane) aminopeptidase b, tandem duplicate 1 isoform X1 [K11140; EC 3.4.11.2]
133477801: aminopeptidase N-like isoform X1 [K11140; EC 3.4.11.2]
133478304: aminopeptidase N-like [K11140; EC 3.4.11.2]
hgs (133466131): hepatocyte growth factor-regulated tyrosine kinase substrate isoform X1 [K12182]
eea1 (133477703): early endosome antigen 1 isoform X1 [K12478]
nos1 (133475650): nitric oxide synthase, brain isoform X1 [K13240; EC 1.14.13.39]
stx4 (133469299): syntaxin-4 isoform X1 [K13502]
vamp2 (133466796): vesicle-associated membrane protein 2 [K13504]
133470994: vesicle-associated membrane protein 2-like [K13504]
vamp3 (133483821): vesicle-associated membrane protein 3 [K13505]
stx12 (133471201): syntaxin-12 [K13813]
coro1a (133465705): coronin-1A [K13882]
rilp (133482770): RILP-like protein 1 isoform X1 [K13883]
scarb1 (133490375): scavenger receptor class B member 1 isoform X1 [K13885]
actr1b (133489924): actin related protein 1B [K16575]
actr10 (133468746): actin-related protein 10 [K16576]
thbs1b (133468541): thrombospondin-1 [K16857]
133487979: thrombospondin-1-like [K16857]
133482658: autophagy-related protein 16-1-like isoform X1 [K17890]
rubcn (133480626): run domain Beclin-1-interacting and cysteine-rich domain-containing protein isoform X1 [K19330]
rabgef1 (133466776): rab5 GDP\/GTP exchange factor isoform X1 [K20131]
133475315: rab5 GDP\/GTP exchange factor-like isoform X1 [K20131]
rabgef1l (133482417): RAB guanine nucleotide exchange factor (GEF) 1, like [K20131]
133477628: oxysterol-binding protein-related protein 2-like isoform X1 [K20174]
osbpl1a (133480921): oxysterol-binding protein-related protein 1 isoform X1 [K20174]
133481123: oxysterol-binding protein-related protein 2-like [K20174]
133488469: oxysterol-binding protein-related protein 1 isoform X1 [K20174]
vps11 (133467702): vacuolar protein sorting-associated protein 11 homolog isoform X1 [K20179]
vps16 (133484160): vacuolar protein sorting-associated protein 16 homolog isoform X1 [K20180]
vps18 (133468136): vacuolar protein sorting-associated protein 18 homolog isoform X1 [K20181]
vps33a (133475559): vacuolar protein sorting-associated protein 33A isoform X1 [K20182]
vps39 (133488081): vam6/Vps39-like protein isoform X1 [K20183]
vps41 (133470347): vacuolar protein sorting-associated protein 41 homolog [K20184]
mon1a (133483322): vacuolar fusion protein MON1 homolog A [K20195]
mon1bb (133484234): vacuolar fusion protein MON1 homolog B isoform X1 [K20195]
atg16l2 (133482159): protein Atg16l2 [K20868]
uvrag (133466966): UV radiation resistance-associated gene protein isoform X1 [K21249]
cybb (133480845): cytochrome b-245 heavy chain isoform X1 [K21421; EC 1.-.-.-]
hvcn1 (133485168): voltage-gated hydrogen channel 1 [K22644]
dnm2a (133466522): dynamin-3 isoform X1 [K23484; EC 3.6.5.5]
133476303: dynamin-2-like isoform X1 [K23484; EC 3.6.5.5]
bpifcl (133474664): bactericidal permeability-increasing protein isoform X1 [K25374]
133483717: bactericidal permeability-increasing protein [K25374]
ccz1 (133469240): vacuolar fusion protein CCZ1 homolog [K27045]
gapvd1 (133475615): GTPase-activating protein and VPS9 domain-containing protein 1 isoform X1 [K27566]

The pathway described above: Phagosome - Phyllopteryx taeniolatus (common seadragon)
KEGG pathway ptao04145
Class: Cellular Processes > Transport and catabolism
